Organism: Mus musculus (translated from human by orthology)
Evidence: text mining, prediction, high-throughput screens or automatic expansion of pathway diagrams; not curated as such by hand

Text-mined or predicted regulation:
1. Rps6ka1 acts on [this gene product] [Sparser; PMID 22804236]
2. Fos (Protein c-Fos) regulates transcription of [this gene product] [ENCODE-proximal, PAZAR, DoRothEA confidence D; PMID 20139302]
3. Tbp (TATA-box-binding protein) induces transcription of [this gene product] [ExTRI; PMID 12799429]
4. Transcription factors without a cited paper, each regulates transcription of [this gene product]: Cebpa, Ctcf, Egr1, Ets1, Mitf, Stat1, Znf263 [PAZAR, DoRothEA confidence D]; Cebpz, Rara, Srebf1, Zfx [ReMap, DoRothEA confidence D]; Irf3 [ENCODE-proximal, ReMap, DoRothEA confidence D]; Nfya, Nfyb, Sp1, Sp2 [ENCODE-proximal]; Thap1 [ARACNe-GTEx, ReMap, DoRothEA confidence C]; Usf2 [JASPAR, ReMap, DoRothEA confidence C]
5. Phosphorylation at Ser189 by Rps6ka1 [Sparser; PMID 22804236]
6. Phosphorylation at Tyr354 by Tnni3k [PhosphoNetworks]
7. Phosphorylation at Ser481 by Map4k2 [PhosphoNetworks]

Target: Stip1
Identifier: Q60864
Protein name: Stress-induced-phosphoprotein 1